Selenocysteinyl-tRNA(Sec) biosynthesis in Saccharopolyspora spinosa

Class: Aminoacyl-tRNA biosynthesis. Proteins placed by automatic annotation (unreviewed entries).

Sub-pathway: L-seryl-tRNA(Sec) from L-serine and tRNA(Sec)
Step 1 of 1: serine--tRNA ligase (EC 6.1.1.11). Genes: serS (A8926_1138, A0A2N3XSD7)
  tRNA(Ser) + L-serine + ATP = L-seryl-tRNA(Ser) + AMP + diphosphate + H(+) [RHEA:12292]
  tRNA(Sec) + L-serine + ATP = L-seryl-tRNA(Sec) + AMP + diphosphate + H(+) [RHEA:42580]

Sub-pathway: selenocysteinyl-tRNA(Sec) from L-seryl-tRNA(Sec) (bacterial route)
Step 1 of 1: L-seryl-tRNA(Sec) selenium transferase (EC 2.9.1.1). Genes: selA (A8926_5325, A0A2N3Y359)
  L-seryl-tRNA(Sec) + selenophosphate + H(+) = L-selenocysteinyl-tRNA(Sec) + phosphate [RHEA:22728]
